Clusters of the STRING functional association network
Organism: Equus caballus

Mixed, incl. CXADR-like membrane protein, and FAM212 family: INKA2, TSPAN6, PRTG, DMRTC2, CLMP, CLMP-2
Mixed, incl. Protein sialylation, and Aminotransferase class I and II: IFNE, ST8SIA3, NLRP13, ACCSL, ENSECAP00000044883
Mixed, incl. FAM181, and C-terminal domain of SPAR protein: KCNS1, DRAM2, IFI27, SIPA1L1, PRIMA1, FAM181A
Mixed, incl. Neurexophilin, and Response to blue light: NXPH4, TMC8, OPN3, CABP7, KCNG4, RASSF8
Mixed, incl. Volume-sensitive anion channel activity, and Leucine rich repeat N-terminal domain: LRRC58, LRRC8E, NRROS, MACO1, LRRC8D, B3GNT7, ASPN, CPNE9, FLRT2, LRRIQ4, LRRC8C, UNC5D, LINGO4, LRRC8A, OMD, LRRC20, PODN, SZRD1, OGN, PRELP, LRRC59, LRRC26, LRRC57, CYTL1, UCMA, CTXN3, KCP, PODNL1, LRRC69, KERA, ADGRL3, TENM4, ZNF467, GPR137B, ADGRL1, LRRC28, ADGRL2, TTYH2, TTYH3, CHADL, ENSECAP00000051494, TENM2, LRCH2
Mixed, incl. Volume-sensitive anion channel activity, and Leucine rich repeat N-terminal domain: LRRC58, LRRC8E, NRROS, MACO1, LRRC8D, B3GNT7, ASPN, FLRT2, LRRIQ4, LRRC8C, UNC5D, LINGO4, LRRC8A, OMD, LRRC20, PODN, SZRD1, OGN, PRELP, LRRC59, LRRC26, LRRC57, KCP, PODNL1, LRRC69, KERA, ADGRL3, TENM4, ZNF467, GPR137B, ADGRL1, LRRC28, ADGRL2, TTYH2, TTYH3, ENSECAP00000051494, TENM2, LRCH2
Mixed, incl. GPCR, family 2, latrophilin, and Leucine rich repeat N-terminal domain: LRRC58, NRROS, B3GNT7, ASPN, FLRT2, LRRIQ4, UNC5D, LINGO4, OMD, LRRC20, SZRD1, OGN, PRELP, LRRC59, LRRC26, LRRC57, PODNL1, LRRC69, KERA, ADGRL3, TENM4, ADGRL1, LRRC28, ADGRL2, ENSECAP00000051494, TENM2, LRCH2
Mixed, incl. Keratan sulfate degradation, and Transforming growth factor beta activation: LRRC58, NRROS, B3GNT7, ASPN, LRRIQ4, LINGO4, OMD, LRRC20, OGN, PRELP, LRRC59, LRRC26, LRRC57, PODNL1, LRRC69, KERA, LRRC28
Mostly uncharacterized, incl. Transforming growth factor beta activation, and Channel activator activity: LRRC58, NRROS, LRRIQ4, LINGO4, LRRC20, LRRC59, LRRC26, LRRC57, PODNL1, LRRC69, LRRC28
Mixed, incl. Channel activator activity, and Eukaryotic translation initiation factor 4F complex: LRRC58, LRRC20, LRRC59, LRRC26, LRRC69
Keratan sulfate degradation, and Negative regulation of tooth mineralization: B3GNT7, ASPN, OMD, OGN, PRELP, KERA
GPCR, family 2, latrophilin, and Rhs repeat-associated core: FLRT2, UNC5D, ADGRL3, TENM4, ADGRL1, ADGRL2, TENM2
LRRC8, pannexin-like TM region, and Tweety: LRRC8E, LRRC8C, LRRC8A, KCP, TTYH2
Mixed, incl. Chromo shadow domain, and Histone-lysine N-methyltransferase EHMT1/EHMT2: EHMT2, CBX1, CBX5, L3MBTL2, CBX3, PCGF6, EHMT1, E2F6, SUV39H2, MGA
Mixed, incl. Cortexin of kidney, and Negative regulation of collagen fibril organization: CPNE9, CYTL1, UCMA, CTXN3, CHADL
Transcriptional Regulation by E2F6: L3MBTL2, CBX3, PCGF6, E2F6, MGA
Mixed, incl. Insulin-like growth factor binding, and Pappalysin-1/2: C13H16orf54, IGFBP4, IGFBP7, IGFBP5, IGFBP1, IGFBP3, DOC2A, TMEM219, IGFBP6, PAPPA, PAPPA2, TAOK1, ENSECAP00000030335, PDXDC1, IGFBP2, IGF2R, IGFALS, TAOK3, TAOK2, M6PR, IGF2, RGL2
Insulin-like growth factor-binding protein family 1-6, chordata, and Retromer complex binding: IGFBP4, IGFBP7, IGFBP5, IGFBP1, IGFBP3, IGFBP6, PAPPA, IGFBP2, IGF2R, IGFALS, M6PR, IGF2
Insulin-like growth factor-binding protein family 1-6, chordata, and Insulin-like growth factor binding protein-related protein (IGFBP-rP), MAC25: IGFBP4, IGFBP7, IGFBP1, IGFBP3, IGFBP6, IGFALS
Mixed, incl. Transmembrane 219, and Extrinsic component of synaptic vesicle membrane: C13H16orf54, DOC2A, TMEM219, PDXDC1, RGL2
Mixed, incl. Extracellular matrix protein 2, and Calcium binding protein 1/2/4/5: DPT, ERF, LOC100058594, ECM2, DNAJC12, ERFL, SP5, GMIP, SERPINB1, SCAF1, ENSECAP00000047894, CABP1
Mixed, incl. Extracellular matrix protein 2, and Calcium binding protein 1/2/4/5: DPT, ERF, LOC100058594, DNAJC12, CABP1
Mixed, incl. Eosinophil major basic protein, and Natural killer cell receptor-like, C-type lectin-like domain: HTRA3, ZNF689, ZNF771, F7BT70_HORSE, CLEC18B, AXDND1, SVEP1, ENSECAP00000023985, ENSECAP00000025541, CLEC20A, FILIP1L, LOC111773919, ENSECAP00000030879, ENSECAP00000030903, EGFLAM, ENSECAP00000032513, ENSECAP00000033810, LOC111767483, LOC102149038, JAKMIP3, ENSECAP00000040364, LOC100147109, ENSECAP00000041215, LOC111768656, RNF180, TNN, ENSECAP00000048001, BFAR, ENSECAP00000050120, NAV3
Mixed, incl. Eosinophil major basic protein, and Natural killer cell receptor-like, C-type lectin-like domain: HTRA3, CLEC18B, AXDND1, SVEP1, ENSECAP00000023985, CLEC20A, LOC111773919, ENSECAP00000030879, ENSECAP00000030903, EGFLAM, ENSECAP00000032513, ENSECAP00000033810, LOC111767483, LOC102149038, ENSECAP00000040364, LOC100147109, ENSECAP00000041215, LOC111768656, TNN, ENSECAP00000048001
Mixed, incl. Eosinophil major basic protein, and CA3 pyramidal cell dendrite: HTRA3, AXDND1, SVEP1, CLEC20A, ENSECAP00000030879, EGFLAM, ENSECAP00000033810, LOC111767483, LOC102149038, ENSECAP00000040364, LOC100147109, ENSECAP00000041215, LOC111768656, TNN, ENSECAP00000048001
Mixed, incl. Eosinophil major basic protein, and CA3 pyramidal cell dendrite: HTRA3, SVEP1, CLEC20A, ENSECAP00000030879, EGFLAM, LOC111767483, ENSECAP00000040364, ENSECAP00000041215, TNN, ENSECAP00000048001
Mixed, incl. CA3 pyramidal cell dendrite, and HYR domain: HTRA3, SVEP1, EGFLAM, TNN, ENSECAP00000048001
Mixed, incl. Cortactin-binding protein-2, and Structural molecule activity conferring elasticity: ZNF689, ZNF771, F7BT70_HORSE, FILIP1L, BFAR, ENSECAP00000050120
Mixed, incl. Scavenging by Class A Receptors, and Complement component C1q domain.: FGL2, TMEM74B, SCARA3, SCARA5, IGLON5, CACNG3, C1QTNF9, OTOL1, MFRP, TMEM218, EVA1C, ZBED8-2, OGFOD2, LRRC10B, SIRPA, CELF6, KIAA0408, ADAM8, MSR1, WBP1, MARCO, OPCML, CSMD3, FAT3, ENSECAP00000052313
Mostly uncharacterized, incl. Negative regulation of dendritic cell antigen processing and presentation, and Positive regulation of tumor necrosis factor (ligand) superfamily member 11 production: FGL2, SCARA3, IGLON5, CACNG3, MFRP, TMEM218, EVA1C, ZBED8-2, OGFOD2, LRRC10B, SIRPA, CELF6, ADAM8, WBP1, OPCML, CSMD3, FAT3
Mixed, incl. Negative regulation of dendritic cell antigen processing and presentation, and Positive regulation of tumor necrosis factor (ligand) superfamily member 11 production: FGL2, IGLON5, CACNG3, EVA1C, ZBED8-2, CELF6, ADAM8, OPCML, CSMD3, FAT3
Mixed, incl. Negative regulation of dendritic cell antigen processing and presentation, and Positive regulation of tumor necrosis factor (ligand) superfamily member 11 production: FGL2, IGLON5, CACNG3, ADAM8, FAT3
Mixed, incl. Fz domain, and Signal regulatory protein family interactions: SCARA3, MFRP, TMEM218, LRRC10B, SIRPA
Scavenging by Class A Receptors, and Complement component C1q domain.: C1QTNF9, OTOL1, MSR1, MARCO, ENSECAP00000052313
Mixed, incl. GPCR, family 2, ADGRE2/ADGRE5, and Ultradian rhythm: CA6, DIPK2A, LOC100064396, F7DBL8_HORSE, F6T997_HORSE, LY5, ENOX2, LCN15, ENSECAP00000044034, LOC100053318, LOC100064510, LOC100064538, ENSECAP00000055121
GPCR, family 2, ADGRE2/ADGRE5, and GPCR family 2, EMR1-like receptor: LCN15, ENSECAP00000044034, LOC100064510, LOC100064538, ENSECAP00000055121
Mostly uncharacterized, incl. Apelin receptor signaling pathway, and Ly49-like, N-terminal: ACKR1, CCDC86, LY49B, GPR82, APLNR, CLEC14A, LOC102149548, GPR182, FKBP11, TIE1, LOC106781428, NR2F2, LYVE1, NETO2, MYCT1, KANK3, MMRN2, LY49F, PLVAP, GJA5, EMCN, PCDH18, GJA4, PRRC1, NOS3, FAM25A, ENSECAP00000023151, APELA, ENSECAP00000024914, RHBDF1, C2CD6, TMEM237, ADGRF5, APLN, BMX, ADIRF, ESM1, ADGRL4, RHBDL2, GPM6B, TCOF1
Mostly uncharacterized, incl. Apelin receptor signaling pathway, and Ly49-like, N-terminal: LY49B, APLNR, CLEC14A, FKBP11, TIE1, NR2F2, LYVE1, NETO2, MYCT1, KANK3, MMRN2, LY49F, PLVAP, GJA5, EMCN, PCDH18, GJA4, PRRC1, NOS3, FAM25A, ENSECAP00000023151, APELA, ENSECAP00000024914, RHBDF1, C2CD6, TMEM237, ADGRF5, APLN, BMX, ADIRF, ESM1, ADGRL4, RHBDL2, GPM6B
Mostly uncharacterized, incl. Apelin receptor signaling pathway, and Ly49-like, N-terminal: LY49B, APLNR, CLEC14A, TIE1, NR2F2, LYVE1, NETO2, MYCT1, KANK3, LY49F, PLVAP, GJA5, EMCN, PCDH18, GJA4, NOS3, APELA, ENSECAP00000024914, RHBDF1, ADGRF5, APLN, BMX, ESM1, ADGRL4, RHBDL2, GPM6B
Mixed, incl. Apelin receptor signaling pathway, and Ly49-like, N-terminal: LY49B, APLNR, TIE1, NR2F2, LYVE1, NETO2, LY49F, PLVAP, GJA5, EMCN, GJA4, NOS3, APELA, ENSECAP00000024914, ADGRF5, APLN, BMX, ESM1, ADGRL4, GPM6B
